Valine, leucine and isoleucine degradation in Paraburkholderia fungorum
Subsystem of Paraburkholderia_fungorum_MAG_03__testmultiplegenomes_RAST_fbamodel_SEED_model (TheMEMOLab/SalmonMicrobialGenomeAtlas_SMGA), a genome-scale metabolic model of Paraburkholderia fungorum. It holds 13 reactions and 39 genes.
The model file names no subsystems; reactions are grouped by the subsystem or pathway that their identifiers have in BiGG, VMH, KEGG or MetaCyc, so a group may be only a fragment of its pathway.

1. Methylmalonyl CoA CoA carbonylmutase (rxn00602_c0), EC 5.4.99.2
   Succinyl-CoA → L-methylmalonyl-CoA  (cytosol_0)
   Genes: Paraburkholderia_fungorum_MAG_03__testmultiplegenomes.RAST.CDS.595

2. (2S,3S)-3-hydroxy-2-methylbutanoyl-CoA:NAD+ oxidoreductase (rxn02933_c0), EC 1.1.1.178, 1.1.1.35
   NAD + 2-methyl-3-hydroxy-butyryl-CoA ⇌ NADH + H+ + 2-Methylacetoacetyl-CoA  (cytosol_0)
   Genes: Paraburkholderia_fungorum_MAG_03__testmultiplegenomes.RAST.CDS.4217 or Paraburkholderia_fungorum_MAG_03__testmultiplegenomes.RAST.CDS.2019 or Paraburkholderia_fungorum_MAG_03__testmultiplegenomes.RAST.CDS.5311 or Paraburkholderia_fungorum_MAG_03__testmultiplegenomes.RAST.CDS.726 or Paraburkholderia_fungorum_MAG_03__testmultiplegenomes.RAST.CDS.1382

3. acetyl CoA propanoyl CoA 2 C acetyltransferase (rxn00676_c0), EC 2.3.1.16, 2.3.1.9
   Acetyl-CoA + Propionyl-CoA ⇌ CoA + 2-Methylacetoacetyl-CoA  (cytosol_0)
   Genes: (Paraburkholderia_fungorum_MAG_03__testmultiplegenomes.RAST.CDS.2265 or Paraburkholderia_fungorum_MAG_03__testmultiplegenomes.RAST.CDS.937 or Paraburkholderia_fungorum_MAG_03__testmultiplegenomes.RAST.CDS.1158 or Paraburkholderia_fungorum_MAG_03__testmultiplegenomes.RAST.CDS.4218 or Paraburkholderia_fungorum_MAG_03__testmultiplegenomes.RAST.CDS.4186 or Paraburkholderia_fungorum_MAG_03__testmultiplegenomes.RAST.CDS.1152 or Paraburkholderia_fungorum_MAG_03__testmultiplegenomes.RAST.CDS.4141 or Paraburkholderia_fungorum_MAG_03__testmultiplegenomes.RAST.CDS.5878 or Paraburkholderia_fungorum_MAG_03__testmultiplegenomes.RAST.CDS.1159 or Paraburkholderia_fungorum_MAG_03__testmultiplegenomes.RAST.CDS.5050) or Paraburkholderia_fungorum_MAG_03__testmultiplegenomes.RAST.CDS.879

4. S 3 Hydroxy 3 methylglutaryl CoA hydro lyase trans 3 methylglutaconyl CoA forming (rxn01504_c0), EC 4.2.1.18
   HMG-CoA ⇌ H2O + 3-Methylglutaconyl-CoA  (cytosol_0)
   Genes: Paraburkholderia_fungorum_MAG_03__testmultiplegenomes.RAST.CDS.2585 or Paraburkholderia_fungorum_MAG_03__testmultiplegenomes.RAST.CDS.6062

5. L-Isoleucine:2-oxoglutarate aminotransferase (rxn01575_c0), EC 2.6.1.42
   2-Oxoglutarate + L-Isoleucine ⇌ L-Glutamate + 3MOP  (cytosol_0)
   Genes: Paraburkholderia_fungorum_MAG_03__testmultiplegenomes.RAST.CDS.4625

6. L-Valine:2-oxoglutarate aminotransferase (rxn00903_c0), EC 2.6.1.42, 2.6.1.6
   2-Oxoglutarate + L-Valine ⇌ L-Glutamate + 3-Methyl-2-oxobutanoate  (cytosol_0)
   Genes: Paraburkholderia_fungorum_MAG_03__testmultiplegenomes.RAST.CDS.4625

7. L-Leucine:2-oxoglutarate aminotransferase (rxn00806_c0), EC 2.6.1.42, 2.6.1.6, 2.6.1.67
   2-Oxoglutarate + L-Leucine ⇌ L-Glutamate + 4MOP  (cytosol_0)
   Genes: Paraburkholderia_fungorum_MAG_03__testmultiplegenomes.RAST.CDS.4625

8. (S)-3-Hydroxyisobutyryl-CoA hydro-lyase (rxn02949_c0), EC 4.2.1.17
   H2O + Methacrylyl-CoA ⇌ (S)-3-Hydroxyisobutyryl-CoA  (cytosol_0)
   Genes: Paraburkholderia_fungorum_MAG_03__testmultiplegenomes.RAST.CDS.670 or Paraburkholderia_fungorum_MAG_03__testmultiplegenomes.RAST.CDS.1382 or Paraburkholderia_fungorum_MAG_03__testmultiplegenomes.RAST.CDS.4095 or Paraburkholderia_fungorum_MAG_03__testmultiplegenomes.RAST.CDS.5308 or Paraburkholderia_fungorum_MAG_03__testmultiplegenomes.RAST.CDS.5027 or Paraburkholderia_fungorum_MAG_03__testmultiplegenomes.RAST.CDS.6063 or Paraburkholderia_fungorum_MAG_03__testmultiplegenomes.RAST.CDS.3706 or Paraburkholderia_fungorum_MAG_03__testmultiplegenomes.RAST.CDS.1179 or Paraburkholderia_fungorum_MAG_03__testmultiplegenomes.RAST.CDS.4232 or Paraburkholderia_fungorum_MAG_03__testmultiplegenomes.RAST.CDS.5258 or Paraburkholderia_fungorum_MAG_03__testmultiplegenomes.RAST.CDS.4247 or Paraburkholderia_fungorum_MAG_03__testmultiplegenomes.RAST.CDS.1163 or Paraburkholderia_fungorum_MAG_03__testmultiplegenomes.RAST.CDS.878 or Paraburkholderia_fungorum_MAG_03__testmultiplegenomes.RAST.CDS.2019

9. (S)-3-Hydroxyisobutyryl-CoA hydrolase (rxn03433_c0), EC 3.1.2.4
   H2O + (S)-3-Hydroxyisobutyryl-CoA → CoA + H+ + 3-Hydroxyisobutyrate  (cytosol_0)
   Genes: Paraburkholderia_fungorum_MAG_03__testmultiplegenomes.RAST.CDS.2469

10. (2S,3S)-3-Hydroxy-2-methylbutanoyl-CoA hydro-liase (rxn02934_c0), EC 4.2.1.17
   2-methyl-3-hydroxy-butyryl-CoA ⇌ H2O + Tiglyl-CoA  (cytosol_0)
   Genes: Paraburkholderia_fungorum_MAG_03__testmultiplegenomes.RAST.CDS.670 or Paraburkholderia_fungorum_MAG_03__testmultiplegenomes.RAST.CDS.4095 or Paraburkholderia_fungorum_MAG_03__testmultiplegenomes.RAST.CDS.5308 or Paraburkholderia_fungorum_MAG_03__testmultiplegenomes.RAST.CDS.1382 or Paraburkholderia_fungorum_MAG_03__testmultiplegenomes.RAST.CDS.5027 or Paraburkholderia_fungorum_MAG_03__testmultiplegenomes.RAST.CDS.6063 or Paraburkholderia_fungorum_MAG_03__testmultiplegenomes.RAST.CDS.3706 or Paraburkholderia_fungorum_MAG_03__testmultiplegenomes.RAST.CDS.1179 or Paraburkholderia_fungorum_MAG_03__testmultiplegenomes.RAST.CDS.4247 or Paraburkholderia_fungorum_MAG_03__testmultiplegenomes.RAST.CDS.4232 or Paraburkholderia_fungorum_MAG_03__testmultiplegenomes.RAST.CDS.5258 or Paraburkholderia_fungorum_MAG_03__testmultiplegenomes.RAST.CDS.878 or Paraburkholderia_fungorum_MAG_03__testmultiplegenomes.RAST.CDS.1163 or Paraburkholderia_fungorum_MAG_03__testmultiplegenomes.RAST.CDS.2019

11. 3-Methylbutanoyl-CoA:(acceptor) 2,3-oxidoreductase (rxn02866_c0), EC 1.3.8.4, 1.3.99.10, 1.3.99.3
   FADH2 + Dimethylacryloyl-CoA → FAD + H+ + Isovaleryl-CoA  (cytosol_0)
   Genes: Paraburkholderia_fungorum_MAG_03__testmultiplegenomes.RAST.CDS.2587

12. L-Alanine:3-oxopropanoate aminotransferase (rxn02925_c0), EC 2.6.1.18
   L-Alanine + 3-Oxo-2-methylpropanoate ⇌ Pyruvate + L-3-Amino-isobutyrate  (cytosol_0)
   Genes: Paraburkholderia_fungorum_MAG_03__testmultiplegenomes.RAST.CDS.6372 or Paraburkholderia_fungorum_MAG_03__testmultiplegenomes.RAST.CDS.3844 or Paraburkholderia_fungorum_MAG_03__testmultiplegenomes.RAST.CDS.359

13. 3-Methylcrotonoyl-CoA:carbon-dioxide ligase (ADP-forming) (rxn02889_c0), EC 6.4.1.4
   ATP + H2CO3 + Dimethylacryloyl-CoA → ADP + Phosphate + H+ + 3-Methylglutaconyl-CoA  (cytosol_0)
   Genes: Paraburkholderia_fungorum_MAG_03__testmultiplegenomes.RAST.CDS.2584 or Paraburkholderia_fungorum_MAG_03__testmultiplegenomes.RAST.CDS.2586